Organism: Pseudorhodoferax soli. Proteins placed by automatic annotation (unreviewed entries).

Member: 3-hydroxyisobutyrate dehydrogenase (EC 1.1.1.31). Genes: DES41_103276 (A0A368XX64)
  3-hydroxy-2-methylpropanoate + NAD(+) = 2-methyl-3-oxopropanoate + NADH + H(+) [RHEA:17681]

Pathway: L-valine degradation (amino-acid degradation) in Pseudorhodoferax soli.
